2598458.3 (emmamglass/ProbioticsAndWomensHealth): Tryptophan metabolism
Organism: Cohnella cholangitidis
11 reactions and 22 genes.
The model file names no subsystems; reactions are grouped by the subsystem or pathway that their identifiers have in BiGG, VMH, KEGG or MetaCyc, so a group may be only a fragment of its pathway.
Gene identifiers with a prefix, such as cohn:KCTCHS21_47900, appear to be sequence matches in KEGG and can belong to other species.

reaction | equation | compartment | EC | gene rule | PMID
rxn33618_c: 2-Oxoadipate Dehydrogenase Complex | NAD + CoA + 2-Oxoadipate <=> Glutaryl-CoA + NADH + CO2 | cytosol | 1.2.4.2, 1.8.1.4, 2.3.1.61 | cohn:KCTCHS21_47900 | -
rxn11962_c: Hydorogen-peroxide:hydrogen-peroxide oxidoreductase | 2 3-Hydroxyanthranilate + 4 O2 => 2 O2- + Cinnavalininate + 2 H2O2 + 2 H+ | cytosol | 1.11.1.21, 1.11.1.6 | pkb:B4V02_11955 or plut:EI981_12970 or spsy:AZE41_07105 or rsa:RSal33209_0845 | -
rxn38702_c: Indole Acetamide Hydrolase | Indole-3-acetamide + H2O => Indoleacetate + NH3 | cytosol | 3.5.1.4 | paeq:R50912_07745 or pjd:Pjdr2_0528 or pjd:Pjdr2_5004 or pbd:PBOR_08505 or vei:Veis_0353 or fbt:D770_25305 or lagg:B0E33_10030 or paej:H70737_07045 | -
rxn31901_c: Indole-3-acetaldehyde:NAD+ oxidoreductase | Indoleacetaldehyde + H2O + NAD <=> NADH + 2 H+ + Indoleacetate | cytosol | 1.2.1.3 | cohn:KCTCHS21_47560 | -
rxn02084_c: Acetyl-CoA:aralkylamine N-acetyltransferase | Serotonin + Acetyl-CoA => N-Acetylserotonin + CoA + H+ | cytosol | 2.3.1.87 | smaf:D781_3274 or pcm:AY601_2531 or vbc:C5Q97_12290 | -
rxn02743_c: 2-Aminomuconate Aminohydrolase | o-Aminomuconate + H2O => 4-Oxalocrotonate + NH3 | cytosol | 3.5.99.5 | xba:C7S18_00565 or aba:Acid345_0684 or sufl:FIL70_14010 | -
rxn33432_c: 5-Hydroxyindoleacetaldehyde:NAD+ oxidoreductase | 5-Hydroxyindoleacetaldehyde + H2O + NAD <=> 5-Hydroxyindoleacetate + NADH + 2 H+ | cytosol | 1.2.1.3 | cohn:KCTCHS21_47560 | -
rxn34212_c: Arylformamidase | N-Formylkynurenine + H2O <=> L-Kynurenine + Formate + H+ | cytosol | 3.5.1.9 | cohn:KCTCHS21_45740 | -
rxn03362_c: Aryl-formylamine amidohydrolase | 5-Hydroxy-N-formylkynurenine + H2O <=> 5-Hydroxykynurenine + Formate + H+ | cytosol | 3.5.1.9 | cohn:KCTCHS21_45740 | -
rxn00729_c: N-Formylanthranilate amidohydrolase | Formylanthranilate + H2O <=> Formate + H+ + Anthranilate | cytosol | 3.5.1.9 | cohn:KCTCHS21_45740 | -
rxn03003_c: 2-Amino-3-carboxymuconate semialdehyde carboxy-lyase | 2-Amino-3-carboxymuconate semialdehyde + H+ => 2-Aminomuconate semialdehyde + CO2 | cytosol | 4.1.1.45 | rhz:RHPLAN_49880 | -